Pathway: Quorum sensing - Corynebacterium vitaeruminis
KEGG pathway cvt02024
Organism: Corynebacterium vitaeruminis (Prokaryotes > Bacteria > Actinomycetota > Corynebacterium)
Projected from a reference pathway through KEGG orthologs, so not all of it need apply to this organism.
Class: Cellular Processes > Cellular community - prokaryotes

Genes
* B843_12810: anthranilate synthase component I [K01657; EC 4.1.3.27]
* B843_12815: anthranilate synthase component II [K01658; EC 4.1.3.27]
* B843_09055: phospho-2-dehydro-3-deoxyheptonate aldolase [K01626; EC 2.5.1.54]
* B843_03330: hypothetical protein [K07344]
* B843_01805: long-chain-fatty-acid--CoA ligase [K01897; EC 6.2.1.3]
* B843_09570: acyl-CoA synthetase [K01897; EC 6.2.1.3]
* B843_01480: CRP/FNR family transcriptional regulator [K10914]
* B843_07465: bifunctional riboflavin-specific deaminase/reductase [K11752; EC 3.5.4.26, 1.1.1.193]
* B843_10060: hypothetical protein [K09936]
* B843_07735: oligopeptide-binding protein OppA [K02035]
* B843_06035: ABC transporter substrate-binding protein [K02035]
* B843_09645: dipeptide ABC transporter substrate-binding protein [K02035]
* B843_06040: putative glutathione ABC transporter, permease protein GsiC [K02033]
* B843_09650: hypothetical protein [K02033]
* B843_06045: nickel transporter permease nikC [K02034]
* B843_09655: putative oligopeptide ABC transport system membrane protein [K02034]
* B843_09660: ABC transporter ATP-binding protein [K02031]
* B843_12970: inner membrane protein translocase component YidC [K03217]
* B843_12450: inner membrane protein translocase component YidC [K03217]
* secE (B843_02055): preprotein translocase subunit SecE [K03073]
* secG (B843_07400): preprotein translocase subunit SecG [K03075]
* secY (B843_02415): preprotein translocase subunit SecY [K03076]
* B843_07750: preprotein translocase subunit YajC-like protein [K03210]
* B843_03105: preprotein translocase subunit SecA [K03070; EC 7.4.2.8]
* B843_06820: preprotein translocase subunit SecA [K03070; EC 7.4.2.8]
* B843_08585: cell division protein FtsY [K03110]
* B843_08565: signal recognition particle protein [K03106; EC 3.6.5.4]
* B843_09760: acid phosphatase [K01114; EC 3.1.4.3]
